# beta-Lactam resistance - Methylomonas montana
KEGG pathway mmot01501
Organism: Methylomonas montana (Prokaryotes > Bacteria > other Gammaproteobacteria > Methylomonas)
Projected from a reference pathway through KEGG orthologs, so not all of it need apply to this organism.
Class: Human Diseases > Drug resistance: antimicrobial

Interactions and regulation (reference wiring, genes placed by orthology):
* Key: -> activation, -| inhibition, => induced expression, =| repressed expression, --- binding, -+- dissociation, ..> indirect effect, -/- lost interaction, ... state change.
* blaOXA -| beta-Lactam antibiotics
* beta-Lactam antibiotics -| QZJ86_01570 [mrcA]; mrdA; QZJ86_01490 [ftsI]; the complex of QZJ86_01240 [acrB] group (QZJ86_01240 [acrB], QZJ86_06365 [acrB], QZJ86_07445 [acrB], QZJ86_11945 [acrB]) + QZJ86_01235 [acrA] group (QZJ86_01235 [acrA], QZJ86_06360 [acrA], QZJ86_07440 [acrA], QZJ86_11950 [acrA]) + QZJ86_02005 [tolC] group (QZJ86_02005 [tolC], QZJ86_06355 [tolC], QZJ86_13825 [tolC], QZJ86_04590 [oprM], QZJ86_04985 [oprM], QZJ86_09565 [oprM], QZJ86_13420 [oprM])
* beta-Lactam antibiotics -> QZJ86_01560 [ampG] (indirect effect)
* QZJ86_01560 [ampG] -> nagZ (indirect effect)

Genes:
* QZJ86_01560: MFS transporter [K08218]
* nagZ (QZJ86_10355): beta-N-acetylhexosaminidase [K01207; EC 3.2.1.52]
* QZJ86_01235: efflux RND transporter periplasmic adaptor subunit [K03585]
* QZJ86_06360: efflux RND transporter periplasmic adaptor subunit [K03585]
* QZJ86_07440: efflux RND transporter periplasmic adaptor subunit [K03585]
* QZJ86_11950: efflux RND transporter periplasmic adaptor subunit [K03585]
* QZJ86_01240: efflux RND transporter permease subunit [K18138]
* QZJ86_06365: efflux RND transporter permease subunit [K18138]
* QZJ86_07445: efflux RND transporter permease subunit [K18138]
* QZJ86_11945: efflux RND transporter permease subunit [K18138]
* QZJ86_04590: efflux transporter outer membrane subunit [K18139]
* QZJ86_04985: efflux transporter outer membrane subunit [K18139]
* QZJ86_09565: efflux transporter outer membrane subunit [K18139]
* QZJ86_13420: efflux transporter outer membrane subunit [K18139]
* QZJ86_02005: TolC family protein [K12340]
* QZJ86_06355: TolC family protein [K12340]
* QZJ86_13825: TolC family outer membrane protein [K12340]
* QZJ86_01570: penicillin-binding protein 1A [K05366; EC 2.4.99.28, 3.4.16.4]
* mrdA (QZJ86_18010): penicillin-binding protein 2 [K05515; EC 3.4.16.4]
* QZJ86_01490: penicillin-binding protein 2 [K03587; EC 3.4.16.4]
* blaOXA (QZJ86_00265): class D beta-lactamase [K17838; EC 3.5.2.6]
